Pathway: Glycerolipid metabolism - Oryzias latipes (Japanese medaka)
KEGG pathway ola00561
Organism: Oryzias latipes (Japanese medaka) (Eukaryotes > Animals > Fishes > other Teleostei)
Projected from a reference pathway through KEGG orthologs, so not all of it need apply to this organism.
Class: Metabolism > Lipid metabolism

[Triacylglycerol biosynthesis (module M00089, complete in this genome)]
1) sn-Glycerol 3-phosphate => 1-Acyl-sn-glycerol 3-phosphate. sn-Glycerol 3-phosphate + Acyl-CoA <=> 1-Acyl-sn-glycerol 3-phosphate + CoA (R00851, EC 2.3.1.15). Catalysed by glycerol-3-phosphate O-acyltransferase 1/2: gpat2 (101156981), gpam (101174228); glycerol-3-phosphate O-acyltransferase 3/4: agpat9l (101167873), gpat4 (101171838), gpat3 (101157182), gpat4 (101163833).
2) 1-Acyl-sn-glycerol 3-phosphate => Phosphatidate. Phosphatidate + CoA <=> 1-Acyl-sn-glycerol 3-phosphate + Acyl-CoA (R02241, EC 2.3.1.51). Catalysed by lysophosphatidate acyltransferase: agpat2 (101159762); lysocardiolipin and lysophospholipid acyltransferase: lclat1 (101155556); lysophospholipid acyltransferase 1/2: mboat1 (101157881), mboat2a (101170063); lysophosphatidic acid acyltransferase / lysophosphatidylinositol acyltransferase: agpat4 (101156844), agpat3 (101155591); lysophosphatidiate acyltransferase: agpat5 (101168733).
3) Phosphatidate => 1,2-Diacyl-sn-glycerol. Phosphatidate + H2O <=> 1,2-Diacyl-sn-glycerol + Orthophosphate (R02239, EC 3.1.3.4). Catalysed by phospholipid phosphatase: plpp2a (101168661), plpp1a (101172508), plpp3 (101173452), ppap2d (101166135), 101159828, 101171943, plpp2b (101156966); phosphatidate phosphatase LPIN: lpin1b (101166433), zgc:123305 (101174419), lpin2 (101161835), lpin2 (101158806), lpin1a (101171318); diacylglycerol diphosphate phosphatase / phosphatidate phosphatase: plpp5 (101174194), plpp4 (101173574).
4) 1,2-Diacyl-sn-glycerol => Triacylglycerol. Triacylglycerol + CoA <=> 1,2-Diacyl-sn-glycerol + Acyl-CoA (R02251, EC 2.3.1.20). Catalysed by diacylglycerol O-acyltransferase 1: 101166984, 101155899; diacylglycerol O-acyltransferase 2: dgat2 (101175675), mogat3b (101166733).

[Acylglycerol degradation (module M00098, complete in this genome)]
1) Triacylglycerol => 1,2-Diacyl-sn-glycerol. Triacylglycerol + H2O <=> 1,2-Diacyl-sn-glycerol + Fatty acid (R02250, EC 3.1.1.3). Catalysed by bile salt-stimulated lipase: 101174676, cel.2 (101172670), 101172916; patatin-like phospholipase domain-containing protein 3: pnpla3 (101164861); patatin-like phospholipase domain-containing protein 2: pnpla1 (101156893), 101155345, 101155596, pnpla2 (101168619); hepatic triacylglycerol lipase: lipca (101161868); endothelial lipase: lipg (101173311).
2) 1,2-Diacyl-sn-glycerol => 1-Acylglycerol. 1,2-Diacyl-sn-glycerol + H2O <=> 1-Acylglycerol + Fatty acid (R02687, EC 3.1.1.3). Catalysed by bile salt-stimulated lipase: 101174676, cel.2, 101172916; patatin-like phospholipase domain-containing protein 3: pnpla3; patatin-like phospholipase domain-containing protein 2: pnpla1, 101155345, 101155596, pnpla2; hepatic triacylglycerol lipase: lipca; endothelial lipase: lipg.
3) 1-Acylglycerol => Glycerol. 1-Acylglycerol + H2O <=> Glycerol + Fatty acid (R01351, EC 3.1.1.23). Catalysed by acylglycerol lipase: mgll (101169855); abhydrolase domain-containing protein 16A: abhd16a (101159041).

[Further reactions]
  Glycerol => sn-Glycerol 3-phosphate. ATP + Glycerol <=> ADP + sn-Glycerol 3-phosphate (R00847, EC 2.7.1.30). Catalysed by glycerol kinase: gk (101169344), 101157895.
  1-Acylglycerol => 1-Acyl-sn-glycerol 3-phosphate. ATP + 1-Acylglycerol <=> ADP + 1-Acyl-sn-glycerol 3-phosphate (R02757, EC 2.7.1.94). Catalysed by acylglycerol kinase: agk (101156970).
  1-Acylglycerol => 1,2-Diacyl-sn-glycerol. Acyl-CoA + 1-Acylglycerol <=> CoA + 1,2-Diacyl-sn-glycerol (R03755, EC 2.3.1.22). Catalysed by 2-acylglycerol O-acyltransferase 2: mogat2 (101155218).
  1,2-Diacyl-sn-glycerol => Phosphatidate. ATP + 1,2-Diacyl-sn-glycerol <=> ADP + Phosphatidate (R02240, EC 2.7.1.107). Catalysed by diacylglycerol kinase (ATP): dgkaa (101154951), dgkzb (101171163), dgke (101157668), dgkq (101168014), si:dkey-172j4.3 (101165102), dgkh (101165925), dgkb (101159850), dgkab (101165301), dgkg (105356367), dgki (101166178).
  Digalactosyl-diacylglycerol => 1,2-Diacyl-3-beta-D-galactosyl-sn-glycerol. Digalactosyl-diacylglycerol + H2O <=> 1,2-Diacyl-3-beta-D-galactosyl-sn-glycerol + D-Galactose (R04470, EC 3.2.1.22). Catalysed by alpha-galactosidase: gla (101169044).
  Triacylglycerol => Fatty acid + 1,2-Diacyl-sn-glycerol. Glycerol + Fatty acid <=> Triacylglycerol (R01350, EC 3.1.1.34). Catalysed by lipoprotein lipase: lpla (101160309), lpl2a (101160547).
  1-Acylglycerol => 1,2-Diacyl-sn-glycerol. 2,3-Dehydroacyl-CoA + 1-Acylglycerol <=> CoA + 1,2-Diacyl-sn-glycerol (R03756, EC 2.3.1.22). Catalysed by 2-acylglycerol O-acyltransferase 2: mogat2.
  Glycerone => Glycerone phosphate. ATP + Glycerone <=> ADP + Glycerone phosphate (R01011, EC 2.7.1.29). Catalysed by triose/dihydroxyacetone kinase / FAD-AMP lyase (cyclizing): tkfc (101174800).
  Glycerol <=> D-Glyceraldehyde. Glycerol + NAD+ <=> D-Glyceraldehyde + NADH + H+ (R01036, EC 1.1.1.21). Catalysed by aldehyde reductase: 101167259.
  D-Glyceraldehyde <=> D-Glycerate. D-Glyceraldehyde + NAD+ + H2O <=> D-Glycerate + NADH + H+ (R01752, EC 1.2.1.3). Catalysed by aldehyde dehydrogenase (NAD+): aldh3a2b (101156839), aldh2 (101172271), 101160930, aldh16a1 (101170591); aldehyde dehydrogenase family 9 member A1: aldh9a1a.1 (100049493), aldh9a1b (101155544); aldehyde dehydrogenase family 7 member A1: aldh7a1 (101157525).
  D-Glycerate => 2-Phospho-D-glycerate. D-Glycerate + ATP <=> 2-Phospho-D-glycerate + ADP (R08572, EC 2.7.1.165). Catalysed by glycerate 2-kinase: glyctk (101170508).
  Glycerol <=> D-Glyceraldehyde. Glycerol + NADP+ <=> D-Glyceraldehyde + NADPH + H+ (R01041, EC 1.1.1.2, 1.1.1.21). Catalysed by alcohol dehydrogenase (NADP+): akr1a1b (101172969), akr1a1a (101175168); aldehyde reductase: 101167259.

[Compounds on the reference map, across all species]
UDP-glucose; Acyl-CoA; sn-Glycerol 3-phosphate; D-Glucose 1-phosphate; Glycerone phosphate; Glycerol; Fatty acid; Acyl-[acyl-carrier protein]; Glycerone; 3-Phospho-D-glycerate; D-Glycerate; Phosphatidate; Triacylglycerol; D-Glyceraldehyde; 2-Phospho-D-glycerate; 1,2-Diacyl-sn-glycerol; 1-Acyl-sn-glycerol 3-phosphate; 3-Hydroxypropanal; 1-Acylglycerol; Acyl phosphate; Propane-1,3-diol; 1,2-Diacyl-3-beta-D-galactosyl-sn-glycerol; 3-D-Glucosyl-1,2-diacylglycerol; 2-Acyl-3-O-(beta-D-galactosyl)-sn-glycerol; 1,2-Diacyl-3-[3-(alpha-D-N-acetylneuraminyl)-beta-D-galactosyl]-sn-glycerol; 3-beta-D-Galactosyl-sn-glycerol; Digalactosyl-diacylglycerol; Acyl1-monogalactosyl-diacylglycerol; Diglucosyldiacylglycerol; Glycerophosphoglycoglycerolipid; Lipoteichoic acid; 1,2-Diacyl-3-alpha-D-glucosyl-sn-glycerol; alpha-Kojibiosyldiacylglycerol; UDP-6-sulfoquinovose; Sulfoquinovosyldiacylglycerol; Glycerophosphoglycoglycerolipid; Lipoteichoic acid; 1,2-Diacyl-3-O-[beta-D-galactosyl-(1->6)-beta-D-galactosyl]-sn-glycerol

[Modules complete in this genome]
  Acylglycerol degradation (M00098)
  Triacylglycerol biosynthesis (M00089)

[Related pathways]
  Glycolysis / Gluconeogenesis; Fatty acid degradation; Glycerophospholipid metabolism
